Organism: Lactuca sativa
Source: MapMan bin assignment (PLAZA 5.0)

Genes assigned to this bin (1):
- Lsat_1_v5_gn_5_157080

MapMan bin: Cell cycle organisation > organellar DNA replication > DNA gyrase complex > subunit B
Identifier: 13.5.3.2
Parent bin: Cell cycle organisation > organellar DNA replication > DNA gyrase complex
